Pathway: Fatty acid biosynthesis - Diaphorobacter aerolatus
KEGG pathway daer00061
Organism: Diaphorobacter aerolatus (Prokaryotes > Bacteria > Betaproteobacteria > Diaphorobacter)
The steps and any description are KEGG's general ones. This genome's genes are matched to them by orthology.
Class: Metabolism > Lipid metabolism

Fatty acid biosynthesis, elongation (module M00083, complete in this genome)
1) Acetyl-[acyl-carrier protein] + Malonyl-[acyl-carrier protein] => Acetoacetyl-[acp]. Acetyl-[acyl-carrier protein] + Malonyl-[acyl-carrier protein] <=> Acetoacetyl-[acp] + CO2 + Acyl-carrier protein (R04355, EC 2.3.1.179, 2.3.1.41). Catalysed by 3-oxoacyl-[acyl-carrier-protein] synthase I: H9K75_04470, fabB (H9K75_09075); 3-oxoacyl-[acyl-carrier-protein] synthase II: fabF (H9K75_16225).
2) Acetoacetyl-[acp] <=> (3R)-3-Hydroxybutanoyl-[acyl-carrier protein]. (3R)-3-Hydroxybutanoyl-[acyl-carrier protein] + NADP+ <=> Acetoacetyl-[acp] + NADPH + H+ (R04533, EC 1.1.1.100). Catalysed by 3-oxoacyl-[acyl-carrier protein] reductase: H9K75_04365, fabG (H9K75_04460), H9K75_17765.
3) (3R)-3-Hydroxybutanoyl-[acyl-carrier protein] <=> But-2-enoyl-[acyl-carrier protein]. (3R)-3-Hydroxybutanoyl-[acyl-carrier protein] <=> But-2-enoyl-[acyl-carrier protein] + H2O (R04428, EC 4.2.1.59). Catalysed by 3-hydroxyacyl-[acyl-carrier protein] dehydratase / trans-2-decenoyl-[acyl-carrier protein] isomerase: fabA (H9K75_09080); 3-hydroxyacyl-[acyl-carrier-protein] dehydratase: fabZ (H9K75_21565).
4) But-2-enoyl-[acyl-carrier protein] <=> Butyryl-[acp]. Butyryl-[acp] + NAD+ <=> But-2-enoyl-[acyl-carrier protein] + NADH + H+ (R04429, EC 1.3.1.9). Catalysed by enoyl-[acyl-carrier protein] reductase I: fabI (H9K75_03025). Alternatively: Butyryl-[acp] + NADP+ <=> But-2-enoyl-[acyl-carrier protein] + NADPH + H+ (R04430, EC 1.3.1.10). Catalysed by enoyl-[acyl-carrier protein] reductase I: fabI.
5) Butyryl-[acp] + Malonyl-[acyl-carrier protein] => 3-Oxohexanoyl-[acp]. Butyryl-[acp] + Malonyl-[acyl-carrier protein] <=> 3-Oxohexanoyl-[acp] + CO2 + Acyl-carrier protein (R04952, EC 2.3.1.179, 2.3.1.41). Catalysed by 3-oxoacyl-[acyl-carrier-protein] synthase I: H9K75_04470, fabB; 3-oxoacyl-[acyl-carrier-protein] synthase II: fabF.
6) 3-Oxohexanoyl-[acp] <=> (3R)-3-Hydroxyhexanoyl-[acyl-carrier protein]. (3R)-3-Hydroxyhexanoyl-[acyl-carrier protein] + NADP+ <=> 3-Oxohexanoyl-[acp] + NADPH + H+ (R04953, EC 1.1.1.100). Catalysed by 3-oxoacyl-[acyl-carrier protein] reductase: H9K75_04365, fabG, H9K75_17765.
7) (3R)-3-Hydroxyhexanoyl-[acyl-carrier protein] <=> trans-Hex-2-enoyl-[acp]. (3R)-3-Hydroxyhexanoyl-[acyl-carrier protein] <=> trans-Hex-2-enoyl-[acp] + H2O (R04954, EC 4.2.1.59). Catalysed by 3-hydroxyacyl-[acyl-carrier protein] dehydratase / trans-2-decenoyl-[acyl-carrier protein] isomerase: fabA; 3-hydroxyacyl-[acyl-carrier-protein] dehydratase: fabZ.
8) trans-Hex-2-enoyl-[acp] <=> Hexanoyl-[acp]. Hexanoyl-[acp] + NAD+ <=> trans-Hex-2-enoyl-[acp] + NADH + H+ (R04955, EC 1.3.1.9). Catalysed by enoyl-[acyl-carrier protein] reductase I: fabI. Alternatively: Hexanoyl-[acp] + NADP+ <=> trans-Hex-2-enoyl-[acp] + NADPH + H+ (R04956, EC 1.3.1.10). Catalysed by enoyl-[acyl-carrier protein] reductase I: fabI.
9) Hexanoyl-[acp] + Malonyl-[acyl-carrier protein] => 3-Oxooctanoyl-[acp]. Hexanoyl-[acp] + Malonyl-[acyl-carrier protein] <=> 3-Oxooctanoyl-[acp] + CO2 + Acyl-carrier protein (R04957, EC 2.3.1.179, 2.3.1.41). Catalysed by 3-oxoacyl-[acyl-carrier-protein] synthase I: H9K75_04470, fabB; 3-oxoacyl-[acyl-carrier-protein] synthase II: fabF.
10) 3-Oxooctanoyl-[acp] <=> (3R)-3-Hydroxyoctanoyl-[acyl-carrier protein]. (3R)-3-Hydroxyoctanoyl-[acyl-carrier protein] + NADP+ <=> 3-Oxooctanoyl-[acp] + NADPH + H+ (R04536, EC 1.1.1.100). Catalysed by 3-oxoacyl-[acyl-carrier protein] reductase: H9K75_04365, fabG, H9K75_17765.
11) (3R)-3-Hydroxyoctanoyl-[acyl-carrier protein] <=> trans-Oct-2-enoyl-[acp]. (3R)-3-Hydroxyoctanoyl-[acyl-carrier protein] <=> trans-Oct-2-enoyl-[acp] + H2O (R04537, EC 4.2.1.59). Catalysed by 3-hydroxyacyl-[acyl-carrier protein] dehydratase / trans-2-decenoyl-[acyl-carrier protein] isomerase: fabA; 3-hydroxyacyl-[acyl-carrier-protein] dehydratase: fabZ.
12) trans-Oct-2-enoyl-[acp] <=> Octanoyl-[acp]. Octanoyl-[acp] + NAD+ <=> trans-Oct-2-enoyl-[acp] + NADH + H+ (R04958, EC 1.3.1.9). Catalysed by enoyl-[acyl-carrier protein] reductase I: fabI. Alternatively: Octanoyl-[acp] + NADP+ <=> trans-Oct-2-enoyl-[acp] + NADPH + H+ (R04959, EC 1.3.1.10). Catalysed by enoyl-[acyl-carrier protein] reductase I: fabI.
13) Octanoyl-[acp] + Malonyl-[acyl-carrier protein] => 3-Oxodecanoyl-[acp]. Octanoyl-[acp] + Malonyl-[acyl-carrier protein] <=> 3-Oxodecanoyl-[acp] + CO2 + Acyl-carrier protein (R04960, EC 2.3.1.179, 2.3.1.41). Catalysed by 3-oxoacyl-[acyl-carrier-protein] synthase I: H9K75_04470, fabB; 3-oxoacyl-[acyl-carrier-protein] synthase II: fabF.
14) 3-Oxodecanoyl-[acp] <=> (3R)-3-Hydroxydecanoyl-[acyl-carrier protein]. (3R)-3-Hydroxydecanoyl-[acyl-carrier protein] + NADP+ <=> 3-Oxodecanoyl-[acp] + NADPH (R04534, EC 1.1.1.100). Catalysed by 3-oxoacyl-[acyl-carrier protein] reductase: H9K75_04365, fabG, H9K75_17765.
15) (3R)-3-Hydroxydecanoyl-[acyl-carrier protein] <=> trans-Dec-2-enoyl-[acp]. (3R)-3-Hydroxydecanoyl-[acyl-carrier protein] <=> trans-Dec-2-enoyl-[acp] + H2O (R04535, EC 4.2.1.59). Catalysed by 3-hydroxyacyl-[acyl-carrier protein] dehydratase / trans-2-decenoyl-[acyl-carrier protein] isomerase: fabA; 3-hydroxyacyl-[acyl-carrier-protein] dehydratase: fabZ.
16) trans-Dec-2-enoyl-[acp] <=> Decanoyl-[acp]. Decanoyl-[acp] + NAD+ <=> trans-Dec-2-enoyl-[acp] + NADH + H+ (R04961, EC 1.3.1.9). Catalysed by enoyl-[acyl-carrier protein] reductase I: fabI. Alternatively: Decanoyl-[acp] + NADP+ <=> trans-Dec-2-enoyl-[acp] + NADPH + H+ (R04962, EC 1.3.1.10). Catalysed by enoyl-[acyl-carrier protein] reductase I: fabI.
17) Decanoyl-[acp] + Malonyl-[acyl-carrier protein] => 3-Oxododecanoyl-[acp]. Decanoyl-[acp] + Malonyl-[acyl-carrier protein] <=> 3-Oxododecanoyl-[acp] + CO2 + Acyl-carrier protein (R04963, EC 2.3.1.179, 2.3.1.41). Catalysed by 3-oxoacyl-[acyl-carrier-protein] synthase I: H9K75_04470, fabB; 3-oxoacyl-[acyl-carrier-protein] synthase II: fabF.
18) 3-Oxododecanoyl-[acp] <=> (3R)-3-Hydroxydodecanoyl-[acyl-carrier protein]. (3R)-3-Hydroxydodecanoyl-[acyl-carrier protein] + NADP+ <=> 3-Oxododecanoyl-[acp] + NADPH + H+ (R04964, EC 1.1.1.100). Catalysed by 3-oxoacyl-[acyl-carrier protein] reductase: H9K75_04365, fabG, H9K75_17765.
19) (3R)-3-Hydroxydodecanoyl-[acyl-carrier protein] <=> trans-Dodec-2-enoyl-[acp]. (3R)-3-Hydroxydodecanoyl-[acyl-carrier protein] <=> trans-Dodec-2-enoyl-[acp] + H2O (R04965, EC 4.2.1.59). Catalysed by 3-hydroxyacyl-[acyl-carrier protein] dehydratase / trans-2-decenoyl-[acyl-carrier protein] isomerase: fabA; 3-hydroxyacyl-[acyl-carrier-protein] dehydratase: fabZ.
20) trans-Dodec-2-enoyl-[acp] <=> Dodecanoyl-[acyl-carrier protein]. Dodecanoyl-[acyl-carrier protein] + NAD+ <=> trans-Dodec-2-enoyl-[acp] + NADH + H+ (R04724, EC 1.3.1.9). Catalysed by enoyl-[acyl-carrier protein] reductase I: fabI. Alternatively: Dodecanoyl-[acyl-carrier protein] + NADP+ <=> trans-Dodec-2-enoyl-[acp] + NADPH + H+ (R04725, EC 1.3.1.10). Catalysed by enoyl-[acyl-carrier protein] reductase I: fabI.
21) Dodecanoyl-[acyl-carrier protein] + Malonyl-[acyl-carrier protein] => 3-Oxotetradecanoyl-[acp]. Dodecanoyl-[acyl-carrier protein] + Malonyl-[acyl-carrier protein] <=> 3-Oxotetradecanoyl-[acp] + CO2 + Acyl-carrier protein (R04726, EC 2.3.1.179, 2.3.1.41). Catalysed by 3-oxoacyl-[acyl-carrier-protein] synthase I: H9K75_04470, fabB; 3-oxoacyl-[acyl-carrier-protein] synthase II: fabF.
22) 3-Oxotetradecanoyl-[acp] <=> (3R)-3-Hydroxytetradecanoyl-[acyl-carrier protein]. (3R)-3-Hydroxytetradecanoyl-[acyl-carrier protein] + NADP+ <=> 3-Oxotetradecanoyl-[acp] + NADPH + H+ (R04566, EC 1.1.1.100). Catalysed by 3-oxoacyl-[acyl-carrier protein] reductase: H9K75_04365, fabG, H9K75_17765.
23) (3R)-3-Hydroxytetradecanoyl-[acyl-carrier protein] <=> trans-Tetradec-2-enoyl-[acp]. (3R)-3-Hydroxytetradecanoyl-[acyl-carrier protein] <=> trans-Tetradec-2-enoyl-[acp] + H2O (R04568, EC 4.2.1.59). Catalysed by 3-hydroxyacyl-[acyl-carrier protein] dehydratase / trans-2-decenoyl-[acyl-carrier protein] isomerase: fabA; 3-hydroxyacyl-[acyl-carrier-protein] dehydratase: fabZ.
24) trans-Tetradec-2-enoyl-[acp] <=> Tetradecanoyl-[acp]. Tetradecanoyl-[acp] + NAD+ <=> trans-Tetradec-2-enoyl-[acp] + NADH + H+ (R04966, EC 1.3.1.9). Catalysed by enoyl-[acyl-carrier protein] reductase I: fabI. Alternatively: Tetradecanoyl-[acp] + NADP+ <=> trans-Tetradec-2-enoyl-[acp] + NADPH + H+ (R04967, EC 1.3.1.10). Catalysed by enoyl-[acyl-carrier protein] reductase I: fabI.
25) Tetradecanoyl-[acp] + Malonyl-[acyl-carrier protein] => 3-Oxohexadecanoyl-[acp]. Tetradecanoyl-[acp] + Malonyl-[acyl-carrier protein] <=> 3-Oxohexadecanoyl-[acp] + CO2 + Acyl-carrier protein (R04968, EC 2.3.1.179, 2.3.1.41). Catalysed by 3-oxoacyl-[acyl-carrier-protein] synthase I: H9K75_04470, fabB; 3-oxoacyl-[acyl-carrier-protein] synthase II: fabF.
26) 3-Oxohexadecanoyl-[acp] <=> (3R)-3-Hydroxypalmitoyl-[acyl-carrier protein]. (3R)-3-Hydroxypalmitoyl-[acyl-carrier protein] + NADP+ <=> 3-Oxohexadecanoyl-[acp] + NADPH + H+ (R04543, EC 1.1.1.100). Catalysed by 3-oxoacyl-[acyl-carrier protein] reductase: H9K75_04365, fabG, H9K75_17765.
27) (3R)-3-Hydroxypalmitoyl-[acyl-carrier protein] <=> trans-Hexadec-2-enoyl-[acp]. (3R)-3-Hydroxypalmitoyl-[acyl-carrier protein] <=> trans-Hexadec-2-enoyl-[acp] + H2O (R04544, EC 4.2.1.59). Catalysed by 3-hydroxyacyl-[acyl-carrier protein] dehydratase / trans-2-decenoyl-[acyl-carrier protein] isomerase: fabA; 3-hydroxyacyl-[acyl-carrier-protein] dehydratase: fabZ.
28) trans-Hexadec-2-enoyl-[acp] <=> Hexadecanoyl-[acp]. Hexadecanoyl-[acp] + NAD+ <=> trans-Hexadec-2-enoyl-[acp] + NADH + H+ (R04969, EC 1.3.1.9). Catalysed by enoyl-[acyl-carrier protein] reductase I: fabI. Alternatively: Hexadecanoyl-[acp] + NADP+ <=> trans-Hexadec-2-enoyl-[acp] + NADPH + H+ (R04970, EC 1.3.1.10). Catalysed by enoyl-[acyl-carrier protein] reductase I: fabI.

Fatty acid biosynthesis, initiation (module M00082, complete in this genome)
1) Acetyl-CoA <=> Malonyl-CoA. ATP + Acetyl-CoA + HCO3- <=> ADP + Orthophosphate + Malonyl-CoA (R00742, EC 6.4.1.2). Catalysed by acetyl-CoA carboxylase carboxyl transferase subunit alpha: H9K75_03830; acetyl-CoA carboxylase carboxyl transferase subunit beta: H9K75_07190; acetyl-CoA carboxylase biotin carboxyl carrier protein: H9K75_16455; acetyl-CoA/propionyl-CoA/long-chain acyl-CoA carboxylase, biotin carboxylase, biotin carboxyl carrier protein: H9K75_09425.
2) Malonyl-CoA => Malonyl-[acyl-carrier protein]. Malonyl-CoA + Acyl-carrier protein <=> CoA + Malonyl-[acyl-carrier protein] (R01626, EC 2.3.1.39). Catalysed by [acyl-carrier-protein] S-malonyltransferase: fabD (H9K75_17975).
3) From the substrate of step 1: Acetyl-CoA => Acetyl-[acyl-carrier protein]. Reaction R01624. No gene is listed for this step.
4) Acetyl-[acyl-carrier protein] + Malonyl-[acyl-carrier protein] => Acetoacetyl-[acp]. Reaction R04355 (H9K75_04470, fabB, fabF), as in step 1 of module M00083.
Alternative to steps 3-4: Acetyl-CoA + Malonyl-[acyl-carrier protein] => Acetoacetyl-[acp]. Acetyl-CoA + Malonyl-[acyl-carrier protein] <=> Acetoacetyl-[acp] + CoA + CO2 (R10707, EC 2.3.1.180). Catalysed by 3-oxoacyl-[acyl-carrier-protein] synthase III: H9K75_17970.

Further reactions
Hexadecanoic acid => Palmitoyl-CoA. ATP + Hexadecanoic acid + CoA <=> AMP + Palmitoyl-CoA + Diphosphate (R01280, EC 6.2.1.3). Catalysed by long-chain-fatty-acid---CoA ligase: H9K75_09635, H9K75_11150, H9K75_15145, H9K75_22175.
Acyl-[acyl-carrier protein] + Malonyl-[acyl-carrier protein] => 3-Oxoacyl-[acyl-carrier protein]. Acyl-[acyl-carrier protein] + Malonyl-[acyl-carrier protein] <=> 3-Oxoacyl-[acyl-carrier protein] + CO2 + Acyl-carrier protein (R02768, EC 2.3.1.179, 2.3.1.41). Catalysed by 3-oxoacyl-[acyl-carrier-protein] synthase I: H9K75_04470, fabB; 3-oxoacyl-[acyl-carrier-protein] synthase II: fabF.
3-Oxoacyl-[acyl-carrier protein] <=> (3R)-3-Hydroxyacyl-[acyl-carrier protein]. (3R)-3-Hydroxyacyl-[acyl-carrier protein] + NADP+ <=> 3-Oxoacyl-[acyl-carrier protein] + NADPH + H+ (R02767, EC 1.1.1.100). Catalysed by 3-oxoacyl-[acyl-carrier protein] reductase: H9K75_04365, fabG, H9K75_17765.
(3R)-3-Hydroxyacyl-[acyl-carrier protein] <=> trans-2,3-Dehydroacyl-[acyl-carrier protein]. (3R)-3-Hydroxyacyl-[acyl-carrier protein] <=> trans-2,3-Dehydroacyl-[acyl-carrier protein] + H2O (R10208, EC 4.2.1.59). Catalysed by 3-hydroxyacyl-[acyl-carrier protein] dehydratase / trans-2-decenoyl-[acyl-carrier protein] isomerase: fabA; 3-hydroxyacyl-[acyl-carrier-protein] dehydratase: fabZ.
trans-2,3-Dehydroacyl-[acyl-carrier protein] <=> Acyl-[acyl-carrier protein]. Acyl-[acyl-carrier protein] + NAD+ <=> trans-2,3-Dehydroacyl-[acyl-carrier protein] + NADH + H+ (R01403, EC 1.3.1.9). Catalysed by enoyl-[acyl-carrier protein] reductase I: fabI.
trans-2,3-Dehydroacyl-[acyl-carrier protein] <=> Acyl-[acyl-carrier protein]. Acyl-[acyl-carrier protein] + NADP+ <=> trans-2,3-Dehydroacyl-[acyl-carrier protein] + NADPH + H+ (R01404, EC 1.3.1.10). Catalysed by enoyl-[acyl-carrier protein] reductase I: fabI.
Hexadecanoyl-[acp] + Malonyl-[acyl-carrier protein] => 3-Oxostearoyl-[acp]. Hexadecanoyl-[acp] + Malonyl-[acyl-carrier protein] <=> 3-Oxostearoyl-[acp] + Acyl-carrier protein + CO2 (R07762, EC 2.3.1.179, 2.3.1.41). Catalysed by 3-oxoacyl-[acyl-carrier-protein] synthase I: H9K75_04470, fabB; 3-oxoacyl-[acyl-carrier-protein] synthase II: fabF.
3-Oxostearoyl-[acp] <=> (3R)-3-Hydroxyoctadecanoyl-[acyl-carrier protein]. 3-Oxostearoyl-[acp] + NADPH + H+ <=> (3R)-3-Hydroxyoctadecanoyl-[acyl-carrier protein] + NADP+ (R07763, EC 1.1.1.100). Catalysed by 3-oxoacyl-[acyl-carrier protein] reductase: H9K75_04365, fabG, H9K75_17765.
(3R)-3-Hydroxyoctadecanoyl-[acyl-carrier protein] <=> (2E)-Octadecenoyl-[acp]. (3R)-3-Hydroxyoctadecanoyl-[acyl-carrier protein] <=> (2E)-Octadecenoyl-[acp] + H2O (R07764, EC 2.3.1.-, 4.2.1.-). Catalysed by 3-hydroxyacyl-[acyl-carrier-protein] dehydratase: fabZ.
(2E)-Octadecenoyl-[acp] <=> Octadecanoyl-[acyl-carrier protein]. (2E)-Octadecenoyl-[acp] + NADH + H+ <=> Octadecanoyl-[acyl-carrier protein] + NAD+ (R07765, EC 1.3.1.9). Catalysed by enoyl-[acyl-carrier protein] reductase I: fabI.
trans-Dec-2-enoyl-[acp] <=> cis-Dec-3-enoyl-[acp] (R07639, EC 5.3.3.14). Catalysed by 3-hydroxyacyl-[acyl-carrier protein] dehydratase / trans-2-decenoyl-[acyl-carrier protein] isomerase: fabA.
Long-chain fatty acid => Long-chain acyl-CoA. ATP + Long-chain fatty acid + CoA <=> AMP + Diphosphate + Long-chain acyl-CoA (R00390, EC 6.2.1.3). Catalysed by long-chain-fatty-acid---CoA ligase: H9K75_09635, H9K75_11150, H9K75_15145, H9K75_22175.

Other genes on the map
H9K75_04525: acyl carrier protein [K02078]
H9K75_04530: acyl carrier protein [K02078]
acpP (H9K75_17985): acyl carrier protein [K02078]

Modules complete in this genome
beta-Oxidation, acyl-CoA synthesis (M00086)
Fatty acid biosynthesis, initiation (M00082)
Fatty acid biosynthesis, elongation (M00083)
